(R)-pantothenate biosynthesis in Sphingobacterium humi

Class: Cofactor biosynthesis. Proteins placed by automatic annotation (unreviewed entries).

Sub-pathway: (R)-pantoate from 3-methyl-2-oxobutanoate
Step 1 of 2: 3-methyl-2-oxobutanoate hydroxymethyltransferase (EC 2.1.2.11). Genes: panB (GQF63_05790, A0A6N8KWQ1)
  (6R)-5,10-methylene-5,6,7,8-tetrahydrofolate + 3-methyl-2-oxobutanoate + H2O = 2-dehydropantoate + (6S)-5,6,7,8-tetrahydrofolate [RHEA:11824]

Sub-pathway: beta-alanine from L-aspartate
Step 1 of 1: aspartate 1-decarboxylase (EC 4.1.1.11). Genes: panD (GQF63_13005, A0A6N8L0W2), panD (GQF63_12195, A0A6N8L3N8)
  L-aspartate + H(+) = beta-alanine + CO2 [RHEA:19497]

Sub-pathway: (R)-pantothenate from (R)-pantoate and beta-alanine
Step 1 of 1: pantoate--beta-alanine ligase (AMP-forming) (EC 6.3.2.1). Genes: panC (GQF63_13000, A0A6N8L0R8)
  (R)-pantoate + beta-alanine + ATP = (R)-pantothenate + AMP + diphosphate + H(+) [RHEA:10912]
